EMBL GEMs Prevotella ihumii Marseille P3385: Methionine Metabolism
Organism: Prevotella ihumii Marseille P3385
17 reactions and 8 genes.
The model file names no subsystems; reactions are grouped by the subsystem or pathway that their identifiers have in BiGG, VMH, KEGG or MetaCyc, so a group may be only a fragment of its pathway.

1. Homoserine O trans acetylase (HSERTA), EC 2.3.1.31
   Acetyl-CoA + L-Homoserine <=> CoA + O Acetyl L homoserine  (cytosol)
   Genes: WP_077196396.1 or WP_077196397.1

2. O acetylhomoserine  thiol  lyase (AHSERL2), EC 2.5.1.49
   Hydrogen sulfide + O Acetyl L homoserine => Acetate + H+ + L-Homocysteine  (cytosol)
   Genes: WP_077196396.1

3. Homocysteine S-methyltransferase (HCYSMT), EC 2.1.1.10
   S-Adenosyl-L-methionine + L-Homocysteine => S-Adenosyl-L-homocysteine + H+ + L-Methionine  (cytosol)

4. S-adenosylhomocysteine nucleosidase (AHCYSNS), EC 3.2.2.9
   S-Adenosyl-L-homocysteine + H2O => Adenine + S-Ribosyl-L-homocysteine  (cytosol)
   Genes: WP_077196534.1

5. S-ribosylhomocysteine cleavage enzyme (RHCCE), EC 4.4.1.21
   S-Ribosyl-L-homocysteine => 4,5-dihydroxy-2,3-pentanedione + L-Homocysteine  (cytosol)
   Genes: WP_077196535.1

6. 4,5-dihydroxy-2,3-pentanedione cyclization (spontaneous) (DHPTDCs2)
   4,5-dihydroxy-2,3-pentanedione => (2R,4S)-2-methyl-2,4-dihydroxydihydrofuran-3-one  (cytosol)
   Genes: none (spontaneous)

7. (2R,4S)-2-methyl-2,3,3,4-tetrahydroxytetrahydrofuran synthesis (spontaneous) (MTHTHFSs)
   H2O + (2R,4S)-2-methyl-2,4-dihydroxydihydrofuran-3-one => (2R,4S)-2-methyl-2,3,3,4-tetrahydroxytetrahydrofuran  (cytosol)
   Genes: none (spontaneous)

8. Cytosine 5 methyltransferase (CYTOM), EC 2.1.1.37
   S-Adenosyl-L-methionine + Cytosine <=> S-Adenosyl-L-homocysteine + H+ + 5-Methylcytosine  (cytosol)
   Genes: WP_084793524.1

9. Methionine adenosyltransferase (METAT), EC 2.5.1.6
   ATP + H2O + L-Methionine => S-Adenosyl-L-methionine + Phosphate + Diphosphate  (cytosol)
   Genes: WP_077196849.1

10. Methionine oxidation (spontaneous) (METOX1s)
   Hydrogen peroxide + L-Methionine => H2O + L-Methionine Sulfoxide  (cytosol)
   Genes: none (spontaneous)

11. L-methionine-S-oxide reductase (METSOXR1), EC 1.8.4.14
   L-Methionine Sulfoxide + Reduced thioredoxin => H2O + L-Methionine + Oxidized thioredoxin  (cytosol)
   Genes: WP_077196590.1

12. Methionine oxidation 2 (spontaneous) (METOX2s)
   Hydrogen peroxide + L-Methionine => H2O + L-methionine-R-sulfoxide  (cytosol)
   Genes: none (spontaneous)

13. L-methionine-R-sulfoxide reductase (METSOXR2), EC 1.8.4.14
   L-methionine-R-sulfoxide + Reduced thioredoxin => H2O + L-Methionine + Oxidized thioredoxin  (cytosol)
   Genes: WP_077196590.1

14. Homoserine O-succinyltransferase (HSST), EC 2.3.1.46
   L-Homoserine + Succinyl-CoA => CoA + O-Succinyl-L-homoserine  (cytosol)

15. O-succinylhomoserine lyase (L-cysteine) (SHSL1), EC 2.5.1.48
   L-Cysteine + O-Succinyl-L-homoserine => L-Cystathionine + H+ + Succinate  (cytosol)
   Genes: WP_077196396.1

16. Cystathionine b-lyase (CYSTL), EC 4.4.1.8
   L-Cystathionine + H2O => L-Homocysteine + Ammonium + Pyruvate  (cytosol)
   Genes: WP_077196396.1 or WP_077197609.1

17. O-succinylhomoserine lyase (H2S) (SHSL2r), EC 2.5.1.48
   Hydrogen sulfide + O-Succinyl-L-homoserine => H+ + L-Homocysteine + Succinate  (cytosol)
   Genes: WP_077196396.1